One subsystem of EMBL GEMs Paeniglutamicibacter antarcticus W2, a genome-scale metabolic model of Paeniglutamicibacter antarcticus W2: 7 reactions and 2 genes.
The model file names no subsystems; reactions are grouped by the subsystem or pathway that their identifiers have in BiGG, VMH, KEGG or MetaCyc, so a group may be only a fragment of its pathway.

- H2O + NAD+ + Propanal => 2 H+ + NADH + Propionate (n-C3:0) in the cytosol. Aldehyde dehydrogenase  propanal  NAD, encoded by WP_068737684.1.
- H2O + NAD+ + Aminoacetaldehyde => Glycine + H+ + NADH in the cytosol. Aldehyde dehydrogenase  aminoacetaldehyde  NAD, encoded by WP_068737684.1.
- H2O + NAD+ + Hexanal => 2 H+ + Hexanoate (n-C6:0) + NADH in the cytosol. Aldehyde dehydrogenase  hexanal  NAD (EC 1.2.1.3, 1.2.1.36, 1.2.1.48), encoded by WP_068737684.1.
- L-Arabinose + H+ + NADPH <=> NADP+ + L Arabinitol in the cytosol. Arabinose reductase (EC 1.1.1.2, 1.1.1.21), encoded by WP_068737095.1.
- ATP + D Gluconate => 6-Phospho-D-gluconate + ADP + H+ in the cytosol. Gluconokinase (EC 2.7.1.12), no gene assigned.
- ATP + 2-Inosose => ADP + Dihydroxyacetone phosphate + 2 H+ + Malonate semialdehyde in the cytosol. Inositol catabolic reactions  lumped, no gene assigned.
- Beta D glucose 6 phosphate <=> Beta D Glucose 1 phosphate in the cytosol. B phosphoglucomutase (EC 5.4.2.6), no gene assigned.

Subsystem: Carbohydrates and related molecules